Glyoxylate and dicarboxylate metabolism - Mycoplasmopsis columbinasalis
KEGG pathway mcob00630
Organism: Mycoplasmopsis columbinasalis (Prokaryotes > Bacteria > Mycoplasmatota > Mycoplasmopsis)
Genes are placed on KEGG's reference pathway by orthology. The organism may not use every step.
Class: Metabolism > Carbohydrate metabolism

[Reactions]
  Glycine => L-Serine. 5,10-Methylenetetrahydrofolate + Glycine + H2O <=> Tetrahydrofolate + L-Serine (R00945, EC 2.1.2.1). Catalysed by glycine hydroxymethyltransferase: glyA (NCTC10184_00439).
  Glycine => Ammonia. Glycine + Tetrahydrofolate + NAD+ <=> 5,10-Methylenetetrahydrofolate + Ammonia + CO2 + NADH + H+ (R01221, EC 1.4.1.27). Catalysed by dihydrolipoyl dehydrogenase: pdhD (NCTC10184_00039).
